Riboflavin biosynthesis in Rhodospirillum rubrum ATCC 11170

Class: Cofactor biosynthesis. Proteins placed by automatic annotation (unreviewed entries).

Sub-pathway: 2-hydroxy-3-oxobutyl phosphate from D-ribulose 5-phosphate
Step 1 of 1: 3,4-dihydroxy-2-butanone-4-phosphate synthase (EC 4.1.99.12). Genes: ribB (Rru_A1823, Q2RTC2)
  D-ribulose 5-phosphate = (2S)-2-hydroxy-3-oxobutyl phosphate + formate + H(+) [RHEA:18457]

Sub-pathway: 5-amino-6-(D-ribitylamino)uracil from GTP
Step 1 of 4: GTP cyclohydrolase II (EC 3.5.4.25). Genes: ribA (Rru_A3637, Q2RN64)
  GTP + 4 H2O = 2,5-diamino-6-hydroxy-4-(5-phosphoribosylamino)-pyrimidine + formate + 2 phosphate + 3 H(+) [RHEA:23704]
Step 2 of 4: diaminohydroxyphosphoribosylaminopyrimidine deaminase (EC 3.5.4.26); 5-amino-6-(5-phosphoribosylamino)uracil reductase (EC 1.1.1.193). Genes: Rru_A1825 (Q2RTC0)
  2,5-diamino-6-hydroxy-4-(5-phosphoribosylamino)-pyrimidine + H2O + H(+) = 5-amino-6-(5-phospho-D-ribosylamino)uracil + NH4(+) [RHEA:21868]
  5-amino-6-(5-phospho-D-ribitylamino)uracil + NADP(+) = 5-amino-6-(5-phospho-D-ribosylamino)uracil + NADPH + H(+) [RHEA:17845]

Sub-pathway: riboflavin from 2-hydroxy-3-oxobutyl phosphate and 5-amino-6-(D-ribitylamino)uracil
Step 1 of 2: 6,7-dimethyl-8-ribityllumazine synthase (EC 2.5.1.78). Genes: ribH (Rru_A1822, Q2RTC3)
  (2S)-2-hydroxy-3-oxobutyl phosphate + 5-amino-6-(D-ribitylamino)uracil = 6,7-dimethyl-8-(1-D-ribityl)lumazine + phosphate + 2 H2O + H(+) [RHEA:26152]
